Organism: Saccharopolyspora hordei. Proteins placed by automatic annotation (unreviewed entries).

Sub-pathway: 1,4-dihydroxy-2-naphthoate from chorismate
Step 2 of 7: 2-succinyl-5-enolpyruvyl-6-hydroxy-3-cyclohexene-1-carboxylic-acid synthase (EC 2.2.1.9). Genes: menD (HNR68_001052, A0A853AD66)
  isochorismate + 2-oxoglutarate + H(+) = 5-enolpyruvoyl-6-hydroxy-2-succinyl-cyclohex-3-ene-1-carboxylate + CO2 [RHEA:25593]
Step 4 of 7: o-succinylbenzoate synthase (EC 4.2.1.113). Genes: menC (HNR68_000240, A0A853AN63)
  (1R,6R)-6-hydroxy-2-succinyl-cyclohexa-2,4-diene-1-carboxylate = 2-succinylbenzoate + H2O [RHEA:10196]
Step 6 of 7: 1,4-dihydroxy-2-naphthoyl-CoA synthase (EC 4.1.3.36). Genes: menB (HNR68_002968, A0A853AJX5), menB (HNR68_001051, A0A853APU8)
  2-succinylbenzoyl-CoA + H(+) = 1,4-dihydroxy-2-naphthoyl-CoA + H2O [RHEA:26562]

Pathway: 1,4-dihydroxy-2-naphthoate biosynthesis (quinol/quinone metabolism) in Saccharopolyspora hordei.
